Organism: Balneicella halophila. Proteins placed by automatic annotation (unreviewed entries).

Member: 6-carboxytetrahydropterin synthase (EC 4.1.2.50). Genes: C7377_0477 (A0A7L4UT12)
  7,8-dihydroneopterin 3'-triphosphate + H2O = 6-carboxy-5,6,7,8-tetrahydropterin + triphosphate + acetaldehyde + 2 H(+) [RHEA:27966]
Member: 7-carboxy-7-deazaguanine synthase (EC 4.3.99.3). Genes: queE (C7377_0814, A0A7L4URV8)
  6-carboxy-5,6,7,8-tetrahydropterin + H(+) = 7-carboxy-7-carbaguanine + NH4(+) [RHEA:27974]

Pathway: 7-cyano-7-deazaguanine biosynthesis (purine metabolism) in Balneicella halophila.
